Organism: Cutibacterium acnes KPA171202, genome GCF_000008345.1 (Actinomycetota); 2 of 3 orthologous groups of one pathway present.

- LipA, Lipoate synthase (COG0320; EC 2.8.1.8): PPA_RS03525 (WP_002518265.1, 330 aa)
  [[Fe-S] cluster scaffold protein carrying a second [4Fe-4S](2+) cluster] + N(6)-octanoyl-L-lysyl-[protein] + 2 oxidized [2Fe-2S]-[ferredoxin] + 2 S-adenosyl-L-methionine + 4 H(+) = [[Fe-S] cluster scaffold protein] + N(6)-[(R)-dihydrolipoyl]-L-lysyl-[protein] + 4 Fe(3+) + 2 hydrogen sulfide + 2 5'-deoxyadenosine + 2 L-methionine + 2 reduced [2Fe-2S]-[ferredoxin]
- LipB, Lipoate-protein ligase B (COG0321; EC 2.3.1.181): PPA_RS03540 (WP_002550686.1, 272 aa)
  octanoyl-[ACP] + L-lysyl-[protein] = N(6)-octanoyl-L-lysyl-[protein] + holo-[ACP] + H(+)
Not found in this genome: LplA (COG0095)

Pathway or system: Lipoate biosynthesis.
